Pentose and glucuronate interconversion in Brevundimonas subvibrioides ATCC 15264

Class: Carbohydrate metabolism. Proteins placed by automatic annotation (unreviewed entries).

Member: glucuronate isomerase (EC 5.3.1.12). Genes: uxaC (Bresu_1683, D9QH28)
  D-glucuronate = D-fructuronate [RHEA:13049]
  aldehydo-D-galacturonate = keto-D-tagaturonate [RHEA:27702]
